Organism: Solanum tuberosum
Source: MapMan bin assignment (Mercator4 v7, UniTato)

1 (2):
Soltu.DM.02G033080 Soltu.DM.07G005820

MapMan bin: 17 > 6 > 7
Identifier: 17.6.7
Parent bin: Protein biosynthesis > organellar translation machinery
Child terms with annotated genes: 17 > 6 > 7 > 1 (2)
